A KEGG organism pathway
Organism: Halosimplex litoreum (Prokaryotes > Archaea > Methanobacteriota > Halosimplex)
The steps and any description are KEGG's general ones. This genome's genes are matched to them by orthology.

[Genes]
- I7X12_00550: DNA primase [K02316; EC 2.7.7.101]
- I7X12_02045: ribonuclease HI family protein [K03469; EC 3.1.26.4]
- I7X12_07700: ribonuclease HII [K03470; EC 3.1.26.4]
- ligA (I7X12_13570): NAD-dependent DNA ligase LigA [K01972; EC 6.5.1.2]
- I7X12_16900: hypothetical protein [K02319; EC 2.7.7.7]
- I7X12_09850: DNA-directed DNA polymerase II small subunit [K02323; EC 2.7.7.7]
- I7X12_08470: type III effector protein [K02322; EC 2.7.7.7]
- I7X12_10305: minichromosome maintenance protein MCM [K10726; EC 5.6.2.3]
- priS (I7X12_20155): DNA primase small subunit PriS [K02683; EC 2.7.7.102]
- priL (I7X12_09555): DNA primase regulatory subunit PriL [K18882]
- I7X12_13095: single-stranded DNA binding protein [K07466]
- I7X12_08725: DNA polymerase sliding clamp [K04802]
- I7X12_13910: replication factor C small subunit [K04801]
- I7X12_14010: AAA family ATPase [K04801]
- I7X12_01770: replication factor C large subunit [K04800]
- I7X12_17800: AAA family ATPase [K10742; EC 5.6.2.3, 3.1.-.-]
- fen (I7X12_11870): flap endonuclease-1 [K04799; EC 3.1.-.-]
- I7X12_18280: ATP-dependent DNA ligase [K10747; EC 6.5.1.1, 6.5.1.6, 6.5.1.7]

This pathway is DNA replication - Halosimplex litoreum.
KEGG pathway hlt03030
Class: Genetic Information Processing > Replication and repair
